# Fatty acid biosynthesis - Lacipirellula parvula
KEGG pathway lpav00061
Organism: Lacipirellula parvula (Prokaryotes > Bacteria > Planctomycetota > Lacipirellula)
The steps and any description are KEGG's general ones. This genome's genes are matched to them by orthology.
Class: Metabolism > Lipid metabolism

## Fatty acid biosynthesis, elongation (module M00083, complete in this genome)
(1) Acetyl-[acyl-carrier protein] + Malonyl-[acyl-carrier protein] => Acetoacetyl-[acp]. Acetyl-[acyl-carrier protein] + Malonyl-[acyl-carrier protein] <=> Acetoacetyl-[acp] + CO2 + Acyl-carrier protein (R04355, EC 2.3.1.179). Catalysed by 3-oxoacyl-[acyl-carrier-protein] synthase II: PLANPX_0039, PLANPX_0111, PLANPX_1820, PLANPX_2045, PLANPX_5071, PLANPX_5079.
(2) Acetoacetyl-[acp] <=> (3R)-3-Hydroxybutanoyl-[acyl-carrier protein]. (3R)-3-Hydroxybutanoyl-[acyl-carrier protein] + NADP+ <=> Acetoacetyl-[acp] + NADPH + H+ (R04533, EC 1.1.1.100). Catalysed by 3-oxoacyl-[acyl-carrier protein] reductase: PLANPX_0927, PLANPX_0974, PLANPX_3742, PLANPX_4277, PLANPX_5067, PLANPX_5117, PLANPX_5368, PLANPX_5635.
(3) (3R)-3-Hydroxybutanoyl-[acyl-carrier protein] <=> But-2-enoyl-[acyl-carrier protein]. (3R)-3-Hydroxybutanoyl-[acyl-carrier protein] <=> But-2-enoyl-[acyl-carrier protein] + H2O (R04428, EC 4.2.1.59). Catalysed by 3-hydroxyacyl-[acyl-carrier-protein] dehydratase: PLANPX_0108, PLANPX_0110, PLANPX_2050, PLANPX_4153.
(4) But-2-enoyl-[acyl-carrier protein] <=> Butyryl-[acp]. Butyryl-[acp] + NAD+ <=> But-2-enoyl-[acyl-carrier protein] + NADH + H+ (R04429, EC 1.3.1.9). Catalysed by enoyl-[acyl-carrier protein] reductase I: PLANPX_2051, PLANPX_3130. Alternatively: Butyryl-[acp] + NADP+ <=> But-2-enoyl-[acyl-carrier protein] + NADPH + H+ (R04430, EC 1.3.1.10). Catalysed by enoyl-[acyl-carrier protein] reductase I: PLANPX_2051, PLANPX_3130.
(5) Butyryl-[acp] + Malonyl-[acyl-carrier protein] => 3-Oxohexanoyl-[acp]. Butyryl-[acp] + Malonyl-[acyl-carrier protein] <=> 3-Oxohexanoyl-[acp] + CO2 + Acyl-carrier protein (R04952, EC 2.3.1.179). Catalysed by 3-oxoacyl-[acyl-carrier-protein] synthase II: PLANPX_0039, PLANPX_0111, PLANPX_1820, PLANPX_2045, PLANPX_5071, PLANPX_5079.
(6) 3-Oxohexanoyl-[acp] <=> (3R)-3-Hydroxyhexanoyl-[acyl-carrier protein]. (3R)-3-Hydroxyhexanoyl-[acyl-carrier protein] + NADP+ <=> 3-Oxohexanoyl-[acp] + NADPH + H+ (R04953, EC 1.1.1.100). Catalysed by 3-oxoacyl-[acyl-carrier protein] reductase: PLANPX_0927, PLANPX_0974, PLANPX_3742, PLANPX_4277, PLANPX_5067, PLANPX_5117, PLANPX_5368, PLANPX_5635.
(7) (3R)-3-Hydroxyhexanoyl-[acyl-carrier protein] <=> trans-Hex-2-enoyl-[acp]. (3R)-3-Hydroxyhexanoyl-[acyl-carrier protein] <=> trans-Hex-2-enoyl-[acp] + H2O (R04954, EC 4.2.1.59). Catalysed by 3-hydroxyacyl-[acyl-carrier-protein] dehydratase: PLANPX_0108, PLANPX_0110, PLANPX_2050, PLANPX_4153.
(8) trans-Hex-2-enoyl-[acp] <=> Hexanoyl-[acp]. Hexanoyl-[acp] + NAD+ <=> trans-Hex-2-enoyl-[acp] + NADH + H+ (R04955, EC 1.3.1.9). Catalysed by enoyl-[acyl-carrier protein] reductase I: PLANPX_2051, PLANPX_3130. Alternatively: Hexanoyl-[acp] + NADP+ <=> trans-Hex-2-enoyl-[acp] + NADPH + H+ (R04956, EC 1.3.1.10). Catalysed by enoyl-[acyl-carrier protein] reductase I: PLANPX_2051, PLANPX_3130.
(9) Hexanoyl-[acp] + Malonyl-[acyl-carrier protein] => 3-Oxooctanoyl-[acp]. Hexanoyl-[acp] + Malonyl-[acyl-carrier protein] <=> 3-Oxooctanoyl-[acp] + CO2 + Acyl-carrier protein (R04957, EC 2.3.1.179). Catalysed by 3-oxoacyl-[acyl-carrier-protein] synthase II: PLANPX_0039, PLANPX_0111, PLANPX_1820, PLANPX_2045, PLANPX_5071, PLANPX_5079.
(10) 3-Oxooctanoyl-[acp] <=> (3R)-3-Hydroxyoctanoyl-[acyl-carrier protein]. (3R)-3-Hydroxyoctanoyl-[acyl-carrier protein] + NADP+ <=> 3-Oxooctanoyl-[acp] + NADPH + H+ (R04536, EC 1.1.1.100). Catalysed by 3-oxoacyl-[acyl-carrier protein] reductase: PLANPX_0927, PLANPX_0974, PLANPX_3742, PLANPX_4277, PLANPX_5067, PLANPX_5117, PLANPX_5368, PLANPX_5635.
(11) (3R)-3-Hydroxyoctanoyl-[acyl-carrier protein] <=> trans-Oct-2-enoyl-[acp]. (3R)-3-Hydroxyoctanoyl-[acyl-carrier protein] <=> trans-Oct-2-enoyl-[acp] + H2O (R04537, EC 4.2.1.59). Catalysed by 3-hydroxyacyl-[acyl-carrier-protein] dehydratase: PLANPX_0108, PLANPX_0110, PLANPX_2050, PLANPX_4153.
(12) trans-Oct-2-enoyl-[acp] <=> Octanoyl-[acp]. Octanoyl-[acp] + NAD+ <=> trans-Oct-2-enoyl-[acp] + NADH + H+ (R04958, EC 1.3.1.9). Catalysed by enoyl-[acyl-carrier protein] reductase I: PLANPX_2051, PLANPX_3130. Alternatively: Octanoyl-[acp] + NADP+ <=> trans-Oct-2-enoyl-[acp] + NADPH + H+ (R04959, EC 1.3.1.10). Catalysed by enoyl-[acyl-carrier protein] reductase I: PLANPX_2051, PLANPX_3130.
(13) Octanoyl-[acp] + Malonyl-[acyl-carrier protein] => 3-Oxodecanoyl-[acp]. Octanoyl-[acp] + Malonyl-[acyl-carrier protein] <=> 3-Oxodecanoyl-[acp] + CO2 + Acyl-carrier protein (R04960, EC 2.3.1.179). Catalysed by 3-oxoacyl-[acyl-carrier-protein] synthase II: PLANPX_0039, PLANPX_0111, PLANPX_1820, PLANPX_2045, PLANPX_5071, PLANPX_5079.
(14) 3-Oxodecanoyl-[acp] <=> (3R)-3-Hydroxydecanoyl-[acyl-carrier protein]. (3R)-3-Hydroxydecanoyl-[acyl-carrier protein] + NADP+ <=> 3-Oxodecanoyl-[acp] + NADPH (R04534, EC 1.1.1.100). Catalysed by 3-oxoacyl-[acyl-carrier protein] reductase: PLANPX_0927, PLANPX_0974, PLANPX_3742, PLANPX_4277, PLANPX_5067, PLANPX_5117, PLANPX_5368, PLANPX_5635.
(15) (3R)-3-Hydroxydecanoyl-[acyl-carrier protein] <=> trans-Dec-2-enoyl-[acp]. (3R)-3-Hydroxydecanoyl-[acyl-carrier protein] <=> trans-Dec-2-enoyl-[acp] + H2O (R04535, EC 4.2.1.59). Catalysed by 3-hydroxyacyl-[acyl-carrier-protein] dehydratase: PLANPX_0108, PLANPX_0110, PLANPX_2050, PLANPX_4153.
(16) trans-Dec-2-enoyl-[acp] <=> Decanoyl-[acp]. Decanoyl-[acp] + NAD+ <=> trans-Dec-2-enoyl-[acp] + NADH + H+ (R04961, EC 1.3.1.9). Catalysed by enoyl-[acyl-carrier protein] reductase I: PLANPX_2051, PLANPX_3130. Alternatively: Decanoyl-[acp] + NADP+ <=> trans-Dec-2-enoyl-[acp] + NADPH + H+ (R04962, EC 1.3.1.10). Catalysed by enoyl-[acyl-carrier protein] reductase I: PLANPX_2051, PLANPX_3130.
(17) Decanoyl-[acp] + Malonyl-[acyl-carrier protein] => 3-Oxododecanoyl-[acp]. Decanoyl-[acp] + Malonyl-[acyl-carrier protein] <=> 3-Oxododecanoyl-[acp] + CO2 + Acyl-carrier protein (R04963, EC 2.3.1.179). Catalysed by 3-oxoacyl-[acyl-carrier-protein] synthase II: PLANPX_0039, PLANPX_0111, PLANPX_1820, PLANPX_2045, PLANPX_5071, PLANPX_5079.
(18) 3-Oxododecanoyl-[acp] <=> (3R)-3-Hydroxydodecanoyl-[acyl-carrier protein]. (3R)-3-Hydroxydodecanoyl-[acyl-carrier protein] + NADP+ <=> 3-Oxododecanoyl-[acp] + NADPH + H+ (R04964, EC 1.1.1.100). Catalysed by 3-oxoacyl-[acyl-carrier protein] reductase: PLANPX_0927, PLANPX_0974, PLANPX_3742, PLANPX_4277, PLANPX_5067, PLANPX_5117, PLANPX_5368, PLANPX_5635.
(19) (3R)-3-Hydroxydodecanoyl-[acyl-carrier protein] <=> trans-Dodec-2-enoyl-[acp]. (3R)-3-Hydroxydodecanoyl-[acyl-carrier protein] <=> trans-Dodec-2-enoyl-[acp] + H2O (R04965, EC 4.2.1.59). Catalysed by 3-hydroxyacyl-[acyl-carrier-protein] dehydratase: PLANPX_0108, PLANPX_0110, PLANPX_2050, PLANPX_4153.
(20) trans-Dodec-2-enoyl-[acp] <=> Dodecanoyl-[acyl-carrier protein]. Dodecanoyl-[acyl-carrier protein] + NAD+ <=> trans-Dodec-2-enoyl-[acp] + NADH + H+ (R04724, EC 1.3.1.9). Catalysed by enoyl-[acyl-carrier protein] reductase I: PLANPX_2051, PLANPX_3130. Alternatively: Dodecanoyl-[acyl-carrier protein] + NADP+ <=> trans-Dodec-2-enoyl-[acp] + NADPH + H+ (R04725, EC 1.3.1.10). Catalysed by enoyl-[acyl-carrier protein] reductase I: PLANPX_2051, PLANPX_3130.
(21) Dodecanoyl-[acyl-carrier protein] + Malonyl-[acyl-carrier protein] => 3-Oxotetradecanoyl-[acp]. Dodecanoyl-[acyl-carrier protein] + Malonyl-[acyl-carrier protein] <=> 3-Oxotetradecanoyl-[acp] + CO2 + Acyl-carrier protein (R04726, EC 2.3.1.179). Catalysed by 3-oxoacyl-[acyl-carrier-protein] synthase II: PLANPX_0039, PLANPX_0111, PLANPX_1820, PLANPX_2045, PLANPX_5071, PLANPX_5079.
(22) 3-Oxotetradecanoyl-[acp] <=> (3R)-3-Hydroxytetradecanoyl-[acyl-carrier protein]. (3R)-3-Hydroxytetradecanoyl-[acyl-carrier protein] + NADP+ <=> 3-Oxotetradecanoyl-[acp] + NADPH + H+ (R04566, EC 1.1.1.100). Catalysed by 3-oxoacyl-[acyl-carrier protein] reductase: PLANPX_0927, PLANPX_0974, PLANPX_3742, PLANPX_4277, PLANPX_5067, PLANPX_5117, PLANPX_5368, PLANPX_5635.
(23) (3R)-3-Hydroxytetradecanoyl-[acyl-carrier protein] <=> trans-Tetradec-2-enoyl-[acp]. (3R)-3-Hydroxytetradecanoyl-[acyl-carrier protein] <=> trans-Tetradec-2-enoyl-[acp] + H2O (R04568, EC 4.2.1.59). Catalysed by 3-hydroxyacyl-[acyl-carrier-protein] dehydratase: PLANPX_0108, PLANPX_0110, PLANPX_2050, PLANPX_4153.
(24) trans-Tetradec-2-enoyl-[acp] <=> Tetradecanoyl-[acp]. Tetradecanoyl-[acp] + NAD+ <=> trans-Tetradec-2-enoyl-[acp] + NADH + H+ (R04966, EC 1.3.1.9). Catalysed by enoyl-[acyl-carrier protein] reductase I: PLANPX_2051, PLANPX_3130. Alternatively: Tetradecanoyl-[acp] + NADP+ <=> trans-Tetradec-2-enoyl-[acp] + NADPH + H+ (R04967, EC 1.3.1.10). Catalysed by enoyl-[acyl-carrier protein] reductase I: PLANPX_2051, PLANPX_3130.
(25) Tetradecanoyl-[acp] + Malonyl-[acyl-carrier protein] => 3-Oxohexadecanoyl-[acp]. Tetradecanoyl-[acp] + Malonyl-[acyl-carrier protein] <=> 3-Oxohexadecanoyl-[acp] + CO2 + Acyl-carrier protein (R04968, EC 2.3.1.179). Catalysed by 3-oxoacyl-[acyl-carrier-protein] synthase II: PLANPX_0039, PLANPX_0111, PLANPX_1820, PLANPX_2045, PLANPX_5071, PLANPX_5079.
(26) 3-Oxohexadecanoyl-[acp] <=> (3R)-3-Hydroxypalmitoyl-[acyl-carrier protein]. (3R)-3-Hydroxypalmitoyl-[acyl-carrier protein] + NADP+ <=> 3-Oxohexadecanoyl-[acp] + NADPH + H+ (R04543, EC 1.1.1.100). Catalysed by 3-oxoacyl-[acyl-carrier protein] reductase: PLANPX_0927, PLANPX_0974, PLANPX_3742, PLANPX_4277, PLANPX_5067, PLANPX_5117, PLANPX_5368, PLANPX_5635.
(27) (3R)-3-Hydroxypalmitoyl-[acyl-carrier protein] <=> trans-Hexadec-2-enoyl-[acp]. (3R)-3-Hydroxypalmitoyl-[acyl-carrier protein] <=> trans-Hexadec-2-enoyl-[acp] + H2O (R04544, EC 4.2.1.59). Catalysed by 3-hydroxyacyl-[acyl-carrier-protein] dehydratase: PLANPX_0108, PLANPX_0110, PLANPX_2050, PLANPX_4153.
(28) trans-Hexadec-2-enoyl-[acp] <=> Hexadecanoyl-[acp]. Hexadecanoyl-[acp] + NAD+ <=> trans-Hexadec-2-enoyl-[acp] + NADH + H+ (R04969, EC 1.3.1.9). Catalysed by enoyl-[acyl-carrier protein] reductase I: PLANPX_2051, PLANPX_3130. Alternatively: Hexadecanoyl-[acp] + NADP+ <=> trans-Hexadec-2-enoyl-[acp] + NADPH + H+ (R04970, EC 1.3.1.10). Catalysed by enoyl-[acyl-carrier protein] reductase I: PLANPX_2051, PLANPX_3130.

## Fatty acid biosynthesis, initiation (module M00082, partly present)
(1) Acetyl-CoA <=> Malonyl-CoA. ATP + Acetyl-CoA + HCO3- <=> ADP + Orthophosphate + Malonyl-CoA (R00742, EC 6.4.1.2). Catalysed by acetyl-CoA carboxylase, biotin carboxylase subunit: PLANPX_4611; acetyl-CoA carboxylase biotin carboxyl carrier protein: PLANPX_4612.
(2) Malonyl-CoA => Malonyl-[acyl-carrier protein]. Malonyl-CoA + Acyl-carrier protein <=> CoA + Malonyl-[acyl-carrier protein] (R01626, EC 2.3.1.39). Catalysed by [acyl-carrier-protein] S-malonyltransferase: PLANPX_5066.
(3) From the substrate of step 1: Acetyl-CoA => Acetyl-[acyl-carrier protein]. Reaction R01624. No gene is listed for this step.
(4) Acetyl-[acyl-carrier protein] + Malonyl-[acyl-carrier protein] => Acetoacetyl-[acp]. Reaction R04355 (PLANPX_0039, PLANPX_0111, PLANPX_1820, PLANPX_2045, PLANPX_5071, PLANPX_5079), as in step 1 of module M00083.
Alternative to steps 3-4: Acetyl-CoA + Malonyl-[acyl-carrier protein] => Acetoacetyl-[acp]. Acetyl-CoA + Malonyl-[acyl-carrier protein] <=> Acetoacetyl-[acp] + CoA + CO2 (R10707, EC 2.3.1.180). Catalysed by 3-oxoacyl-[acyl-carrier-protein] synthase III: PLANPX_5607.

## Further reactions
Hexadecanoic acid => Palmitoyl-CoA. ATP + Hexadecanoic acid + CoA <=> AMP + Palmitoyl-CoA + Diphosphate (R01280, EC 6.2.1.3). Catalysed by long-chain-fatty-acid---CoA ligase: PLANPX_1020, PLANPX_4258, PLANPX_5687.
Acyl-[acyl-carrier protein] + Malonyl-[acyl-carrier protein] => 3-Oxoacyl-[acyl-carrier protein]. Acyl-[acyl-carrier protein] + Malonyl-[acyl-carrier protein] <=> 3-Oxoacyl-[acyl-carrier protein] + CO2 + Acyl-carrier protein (R02768, EC 2.3.1.179). Catalysed by 3-oxoacyl-[acyl-carrier-protein] synthase II: PLANPX_0039, PLANPX_0111, PLANPX_1820, PLANPX_2045, PLANPX_5071, PLANPX_5079.
3-Oxoacyl-[acyl-carrier protein] <=> (3R)-3-Hydroxyacyl-[acyl-carrier protein]. (3R)-3-Hydroxyacyl-[acyl-carrier protein] + NADP+ <=> 3-Oxoacyl-[acyl-carrier protein] + NADPH + H+ (R02767, EC 1.1.1.100). Catalysed by 3-oxoacyl-[acyl-carrier protein] reductase: PLANPX_0927, PLANPX_0974, PLANPX_3742, PLANPX_4277, PLANPX_5067, PLANPX_5117, PLANPX_5368, PLANPX_5635.
(3R)-3-Hydroxyacyl-[acyl-carrier protein] <=> trans-2,3-Dehydroacyl-[acyl-carrier protein]. (3R)-3-Hydroxyacyl-[acyl-carrier protein] <=> trans-2,3-Dehydroacyl-[acyl-carrier protein] + H2O (R10208, EC 4.2.1.59). Catalysed by 3-hydroxyacyl-[acyl-carrier-protein] dehydratase: PLANPX_0108, PLANPX_0110, PLANPX_2050, PLANPX_4153.
trans-2,3-Dehydroacyl-[acyl-carrier protein] <=> Acyl-[acyl-carrier protein]. Acyl-[acyl-carrier protein] + NAD+ <=> trans-2,3-Dehydroacyl-[acyl-carrier protein] + NADH + H+ (R01403, EC 1.3.1.9). Catalysed by enoyl-[acyl-carrier protein] reductase I: PLANPX_2051, PLANPX_3130.
trans-2,3-Dehydroacyl-[acyl-carrier protein] <=> Acyl-[acyl-carrier protein]. Acyl-[acyl-carrier protein] + NADP+ <=> trans-2,3-Dehydroacyl-[acyl-carrier protein] + NADPH + H+ (R01404, EC 1.3.1.10). Catalysed by enoyl-[acyl-carrier protein] reductase I: PLANPX_2051, PLANPX_3130.
Hexadecanoyl-[acp] + Malonyl-[acyl-carrier protein] => 3-Oxostearoyl-[acp]. Hexadecanoyl-[acp] + Malonyl-[acyl-carrier protein] <=> 3-Oxostearoyl-[acp] + Acyl-carrier protein + CO2 (R07762, EC 2.3.1.179). Catalysed by 3-oxoacyl-[acyl-carrier-protein] synthase II: PLANPX_0039, PLANPX_0111, PLANPX_1820, PLANPX_2045, PLANPX_5071, PLANPX_5079.
3-Oxostearoyl-[acp] <=> (3R)-3-Hydroxyoctadecanoyl-[acyl-carrier protein]. 3-Oxostearoyl-[acp] + NADPH + H+ <=> (3R)-3-Hydroxyoctadecanoyl-[acyl-carrier protein] + NADP+ (R07763, EC 1.1.1.100). Catalysed by 3-oxoacyl-[acyl-carrier protein] reductase: PLANPX_0927, PLANPX_0974, PLANPX_3742, PLANPX_4277, PLANPX_5067, PLANPX_5117, PLANPX_5368, PLANPX_5635.
(3R)-3-Hydroxyoctadecanoyl-[acyl-carrier protein] <=> (2E)-Octadecenoyl-[acp]. (3R)-3-Hydroxyoctadecanoyl-[acyl-carrier protein] <=> (2E)-Octadecenoyl-[acp] + H2O (R07764, EC 2.3.1.-, 4.2.1.-). Catalysed by 3-hydroxyacyl-[acyl-carrier-protein] dehydratase: PLANPX_0108, PLANPX_0110, PLANPX_2050, PLANPX_4153.
(2E)-Octadecenoyl-[acp] <=> Octadecanoyl-[acyl-carrier protein]. (2E)-Octadecenoyl-[acp] + NADH + H+ <=> Octadecanoyl-[acyl-carrier protein] + NAD+ (R07765, EC 1.3.1.9). Catalysed by enoyl-[acyl-carrier protein] reductase I: PLANPX_2051, PLANPX_3130.
Long-chain fatty acid => Long-chain acyl-CoA. ATP + Long-chain fatty acid + CoA <=> AMP + Diphosphate + Long-chain acyl-CoA (R00390, EC 6.2.1.3). Catalysed by long-chain-fatty-acid---CoA ligase: PLANPX_1020, PLANPX_4258, PLANPX_5687.

## Other genes on the map
PLANPX_4567: acetyl-coenzyme
PLANPX_0300: acetyl-coenzyme
PLANPX_0109: acyl carrier protein [K02078]
PLANPX_2046: acyl carrier protein [K02078]
PLANPX_5069: acyl carrier protein [K02078]

## Modules complete in this genome
beta-Oxidation, acyl-CoA synthesis (M00086)
Fatty acid biosynthesis, elongation (M00083)
